CTP biosynthesis via de novo pathway in Pseudoduganella dura

Class: Pyrimidine metabolism. Proteins placed by automatic annotation (unreviewed entries).

Sub-pathway: UDP from UMP (UMPK route)
Step 1 of 1: UMP kinase (EC 2.7.4.22). Genes: pyrH (GJV26_25380, A0A6I3XR13)
  UMP + ATP = UDP + ADP [RHEA:24400]

Sub-pathway: CTP from UDP
Step 2 of 2: CTP synthase (glutamine hydrolyzing) (EC 6.3.4.2). Genes: pyrG (GJV26_20435, A0A6I3XK27)
  UTP + L-glutamine + ATP + H2O = CTP + L-glutamate + ADP + phosphate + 2 H(+) [RHEA:26426]
  L-glutamine + H2O = L-glutamate + NH4(+) [RHEA:15889]
  UTP + NH4(+) + ATP = CTP + ADP + phosphate + 2 H(+) [RHEA:16597]
